Virion - Hepatitis viruses - Anguilla rostrata (American eel)
KEGG pathway arot03272
Organism: Anguilla rostrata (American eel) (Eukaryotes > Animals > Fishes > other Teleostei)
Projected from a reference pathway through KEGG orthologs, so not all of it need apply to this organism.
Class: Genetic Information Processing > Information processing in viruses

Genes:
  135240764: dipeptidyl peptidase 4-like isoform X1 [K01278; EC 3.4.14.5]
  135252421: epidermal growth factor receptor [K04361; EC 2.7.10.1]
  egfra (135261047): epidermal growth factor receptor [K04361; EC 2.7.10.1]
  135236562: claudin-4-like [K06087]
  135238256: claudin-16-like isoform X1 [K06087]
  cldn10a (135241007): claudin-10a isoform X1 [K06087]
  cldn15a (135251431): claudin-15a [K06087]
  135252559: claudin-1-like [K06087]
  cldn11a (135256719): claudin-11a [K06087]
  135257273: claudin-20-like [K06087]
  135263372: claudin-4-like [K06087]
  oclna (135238934): occludin [K06088]
  135237332: basement membrane-specific heparan sulfate proteoglycan core protein-like isoform X1 [K06255]
  135245530: CD9 antigen [K06460]
  cd9b (135259209): CD9 antigen [K06460]
  cd63 (135234482): CD63 antigen [K06497]
  135237317: CD63 antigen [K06497]
  lamp1a (135241189): lysosomal-associated membrane protein 1/2 [K06528]
  lamp2 (135251625): lysosomal-associated membrane protein 1/2 [K06528]
  epcam (135244811): epithelial cell adhesion molecule [K06737]
  135247541: epithelial cell adhesion molecule [K06737]
  135241906: tumor susceptibility gene 101 protein-like isoform X1 [K12183]
  135255658: tumor susceptibility gene 101 protein-like [K12183]
  135235181: charged multivesicular body protein 4b-like [K12194]
  vps4a (135242237): vacuolar protein-sorting-associated protein 4 [K12196]
  135253368: vacuolar protein-sorting-associated protein 4 [K12196]
  135254936: vacuolar protein-sorting-associated protein 4 [K12196]
  vps4b (135260878): vacuolar protein-sorting-associated protein 4 [K12196]
  chmp1a (135242544): charged multivesicular body protein 1a [K12197]
  135255900: programmed cell death 6-interacting protein [K12200]
  pdcd6ip (135261148): programmed cell death 6-interacting protein [K12200]
  135243186: low-density lipoprotein receptor [K12473]
  ldlrb (135248914): low-density lipoprotein receptor [K12473]
  scarb1 (135239331): scavenger receptor class B, member 1 [K13885]
  135257172: hepatic sodium/bile acid cotransporter-like [K14341]
  chmp7 (135261260): charged multivesicular body protein 7 [K15053]
  135241830: vacuolar protein sorting-associated protein IST1 [K19476]
